Organism: Zostera marina
Source: MapMan bin assignment (PLAZA 5.0)

Genes assigned to this bin (2):
- Zosma01g24430
- Zosma05g32280

MapMan bin: Protein biosynthesis > ribosome biogenesis > large ribosomal subunit (LSU) > LSU proteome > component RPL32
Identifier: 17.1.2.1.33
Parent bin: Protein biosynthesis > ribosome biogenesis > large ribosomal subunit (LSU) > LSU proteome
